Isopentenyl diphosphate biosynthesis via DXP pathway in Bifidobacterium platyrrhinorum

Class: Isoprenoid biosynthesis. Proteins placed by automatic annotation (unreviewed entries).

Sub-pathway: isopentenyl diphosphate from 1-deoxy-D-xylulose 5-phosphate
Step 1 of 6: 1-deoxy-D-xylulose-5-phosphate reductoisomerase (EC 1.1.1.267). Genes: dxr (GFD21_00085, A0A6L9SR25)
  2-C-methyl-D-erythritol 4-phosphate + NADP(+) = 1-deoxy-D-xylulose 5-phosphate + NADPH + H(+) [RHEA:13717]
Step 2 of 6: 2-C-methyl-D-erythritol 4-phosphate cytidylyltransferase (EC 2.7.7.60). Genes: ispD (GFD21_04215, A0A6L9SV09)
  2-C-methyl-D-erythritol 4-phosphate + CTP + H(+) = 4-CDP-2-C-methyl-D-erythritol + diphosphate [RHEA:13429]
Step 3 of 6: 4-(cytidine 5'-diphospho)-2-C-methyl-D-erythritol kinase (EC 2.7.1.148). Genes: ispE (GFD21_07645, A0A6L9SUX8)
  4-CDP-2-C-methyl-D-erythritol + ATP = 4-CDP-2-C-methyl-D-erythritol 2-phosphate + ADP + H(+) [RHEA:18437]
Step 4 of 6: 2-C-methyl-D-erythritol 2,4-cyclodiphosphate synthase (EC 4.6.1.12). Genes: ispF (GFD21_07960, A0A6L9SWZ2)
  4-CDP-2-C-methyl-D-erythritol 2-phosphate = 2-C-methyl-D-erythritol 2,4-cyclic diphosphate + CMP [RHEA:23864]
Step 5 of 6: (E)-4-hydroxy-3-methylbut-2-enyl-diphosphate synthase (flavodoxin) (EC 1.17.7.3). Genes: ispG (GFD21_00090, A0A6L9SP37)
  (2E)-4-hydroxy-3-methylbut-2-enyl diphosphate + oxidized [flavodoxin] + H2O + 2 H(+) = 2-C-methyl-D-erythritol 2,4-cyclic diphosphate + reduced [flavodoxin] [RHEA:43604]
Step 6 of 6: 4-hydroxy-3-methylbut-2-enyl diphosphate reductase (EC 1.17.7.4). Genes: ispH (GFD21_01205, A0A6L9SPG9)
  dimethylallyl diphosphate + 2 oxidized [2Fe-2S]-[ferredoxin] + H2O = (2E)-4-hydroxy-3-methylbut-2-enyl diphosphate + 2 reduced [2Fe-2S]-[ferredoxin] + 2 H(+) [RHEA:24825]
  isopentenyl diphosphate + 2 oxidized [2Fe-2S]-[ferredoxin] + H2O = (2E)-4-hydroxy-3-methylbut-2-enyl diphosphate + 2 reduced [2Fe-2S]-[ferredoxin] + 2 H(+) [RHEA:24488]
